# Predicted complex TMEM185A-TMEM185B
Organism: Homo sapiens
Complex Portal accession: CPX-23920

Components:
1. TMEM185A (Transmembrane protein 185A, UniProt Q8NFB2)
2. TMEM185B (Transmembrane protein 185B, UniProt Q9H7F4)

hu.MAP: huMAP3_04467.1
Evidence: machine learning method evidence used in automatic assertion (ECO:0008004)